MapMan bin: Vesicle trafficking > post-Golgi trafficking > clathrin coated vesicle (CCV) machinery > TPLATE cargo co-adaptor complex > component TML
Species: Miscanthus sinensis
Database: MapMan bin assignment (PLAZA 5.0)
Identifier: 22.3.1.7.2
Parent bin: Vesicle trafficking > post-Golgi trafficking > clathrin coated vesicle (CCV) machinery > TPLATE cargo co-adaptor complex

Genes assigned to this bin (2):
- Misin13G068400
- Misin07G147400
